# Nucleocytoplasmic transport - Triticum urartu (red wild einkorn wheat)
KEGG pathway tua03013
Organism: Triticum urartu (red wild einkorn wheat) (Eukaryotes > Plants > Monocots > Grass family)
Derived from the reference map by orthology, which does not show that the pathway is active here.
Class: Genetic Information Processing > Translation

The exchange of molecules between the nucleus and cytoplasm is mediated through nuclear pore complexes (NPCs) embedded in the nuclear envelope. The NPC is composed of highly conserved, distinct structural modules: the inner pore ring, the cytoplasmic and nuclear rings as well as the cytoplasmic filaments and the nuclear basket. Nuclear transport receptors (e.g. importins and exportins) mediate translocation of cargos through the NPC. Cargo proteins harbouring a nuclear export signal (NES) bind to exportins and Ran-GTP to form an export complex in the nucleoplasm. Nuclear export of bulk mRNA is provided by the non-karyopherin transport proteins TAP-p15 in a Ran-GTP-independent manner. Several EJC factors are known to function in mRNA export.

Genes:
* 125552011: elongation factor 1-alpha [K03231]
* NMD3 (125511175): 60S ribosomal export protein NMD3 [K07562]
* 125546140: 60S ribosomal export protein NMD3-like [K07562]
* 125515312: GTP-binding nuclear protein Ran-3 [K07936]
* 125523878: GTP-binding nuclear protein Ran-3 [K07936]
* 125530162: GTP-binding nuclear protein Ran-2 [K07936]
* NUA (125514629): nucleoprotein TPR [K09291]
* 125511456: ubiquitin-conjugating enzyme E2 I [K10577]
* 125512292: ubiquitin-conjugating enzyme E2 I [K10577]
* 125539272: ubiquitin-conjugating enzyme E2 I [K10577]
* 125546269: ubiquitin-conjugating enzyme E2 I [K10577]
* 125527377: DEAD-box ATP-dependent RNA helicase 15-like isoform X1 [K12812; EC 5.6.2.7]
* 125532466: DEAD-box ATP-dependent RNA helicase 56 isoform X1 [K12812; EC 5.6.2.7]
* UAP56A (125543943): DEAD-box ATP-dependent RNA helicase 15-like isoform X1 [K12812; EC 5.6.2.7]
* 125511081: RNA-binding protein Y14B-like isoform X1 [K12876]
* 125523205: protein mago nashi homolog 2 [K12877]
* THO1 (125511662): THO complex subunit 1 [K12878]
* TEX1 (125529104): THO complex subunit 3 [K12880]
* ABH1 (125551560): nuclear cap-binding protein subunit 1 [K12882]
* CBP20 (125513631): nuclear cap-binding protein subunit 2 [K12883]
* 125528793: eukaryotic initiation factor 4A-III homolog B [K13025; EC 5.6.2.7]
* 125540284: eukaryotic initiation factor 4A-III homolog B-like [K13025; EC 5.6.2.7]
* 125542712: snurportin-1 [K13151]
* 125552164: serine/arginine repetitive matrix protein 1 [K13171]
* THO5 (125530328): THO complex subunit 5 [K13174]
* DWA1 (125509139): THO complex subunit 6 [K13175]
* THO7 (125514956): THO complex subunit 7 [K13176]
* LOC125511228 (125511228): protein transport protein SEC13 [K14004]
* LOC125529775 (125529775): protein transport protein SEC13 [K14004]
* LOC125544474 (125544474): protein transport protein SEC13 [K14004]
* PSD (125536325): exportin-T [K14288]
* 125543891: exportin-5 [K14289]
* 125512156: uncharacterized protein LOC125512156 isoform X1 [K14290]
* 125553257: protein EXPORTIN 1A-like isoform X1 [K14290]
* 125543796: phosphorylated adapter RNA export protein [K14291]
* 125507724: importin subunit beta-1-like isoform X1 [K14293]
* 125507809: importin subunit beta-1-like [K14293]
* 125508047: importin subunit beta-1-like [K14293]
* 125508092: importin subunit beta-1-like [K14293]
* 125514029: importin subunit beta-1-like [K14293]
* 125514412: importin subunit beta-1-like [K14293]
* 125532132: importin subunit beta-1-like [K14293]
* 125533963: importin subunit beta-1-like [K14293]
* 125539829: importin subunit beta-1-like [K14293]
* 125539846: importin subunit beta-1-like [K14293]
* 125546028: importin subunit beta-1-like [K14293]
* 125551996: importin subunit beta-1-like [K14293]
* 125546011: nuclear pore complex protein NUP98A-like isoform X1 [K14297]
* 125552356: nuclear pore complex protein NUP96-like [K14297]
* SAR3 (125552825): nuclear pore complex protein NUP96 [K14297]
* 125544212: protein RAE1-like [K14298]
* SEH1H (125544144): nucleoporin SEH1 [K14299]
* 125552428: nuclear pore complex protein Nup133 [K14300]
* SAR1 (125513658): nuclear pore complex protein Nup160 [K14303]
* 125544630: nuclear pore complex protein Nup85 [K14304]
* EMB2766 (125530507): nuclear pore complex protein Nup62 [K14306]
* LOC125510696 (125510696): nucleoporin p58/p45 [K14307]
* LOC125529447 (125529447): nucleoporin p58/p45 [K14307]
* 125537110: nuclear pore complex protein NUP54-like [K14308]
* 125551210: nuclear pore complex protein Nup93 [K14309]
* EMB3142 (125512371): nuclear pore complex protein Nup205 [K14310]
* 125520147: nuclear pore complex protein Nup188 [K14311]
* NUP155 (125527477): nuclear pore complex protein Nup155 [K14312]
* EMB3012 (125510477): nuclear pore complex protein Nup210 [K14314]
* 125514148: nucleoporin NDC1 [K14315]
* LNO1 (125535621): nuclear pore complex protein Nup214 [K14317]
* MOS7 (125539550): nuclear pore complex protein Nup88 [K14318]
* 125517820: RAN GTPase-activating protein 2-like [K14319]
* 125508670: aladin [K14320]
* 125519789: nucleoporin-like protein 2 [K14321]
* SAP18 (125513194): histone deacetylase complex subunit SAP18 [K14324]
* LBA1 (125536926): regulator of nonsense transcripts 1 homolog [K14326; EC 5.6.2.5, 5.6.2.3]
* 125539109: regulator of nonsense transcripts 2 [K14327]
* UPF3 (125530995): regulator of nonsense transcripts 3 [K14328]
* 125550706: importin subunit alpha-1b [K15042]
* 125543455: exportin-2 (importin alpha re-exporter) [K18423]
* 125543687: exportin-7 [K18460]
* 125529609: DEAD-box ATP-dependent RNA helicase 38 isoform X1 [K18655; EC 5.6.2.7]
* 125554378: DEAD-box ATP-dependent RNA helicase 38-like [K18655; EC 5.6.2.7]
* LOC125513552 (125513552): nucleoporin GLE1 [K18723]
* LOC125532649 (125532649): nucleoporin GLE1 [K18723]
* TRN1 (125540497): transportin-1 [K18752]
* 125552216: importin-4 [K20221]
* 125550340: importin-5-like [K20222]
* 125537838: importin beta-like SAD2 [K20223]
* 125525617: importin-9 [K20224]
* 125535502: importin-11 [K25201]
* 125507812: exportin-4 [K25203]
